A KEGG organism pathway
Organism: Campylobacter geochelonis (Prokaryotes > Bacteria > Campylobacterota > Campylobacter)
Genes are placed on KEGG's reference pathway by orthology. The organism may not use every step.

## Reactions
- 1D-myo-Inositol 3-phosphate => myo-Inositol. 1D-myo-Inositol 3-phosphate + H2O <=> myo-Inositol + Orthophosphate (R01187, EC 3.1.3.25). Catalysed by myo-inositol-1(or 4)-monophosphatase: CGEO_0204.
- Inositol 1-phosphate => myo-Inositol. Inositol 1-phosphate + H2O <=> myo-Inositol + Orthophosphate (R01185, EC 3.1.3.25). Catalysed by myo-inositol-1(or 4)-monophosphatase: CGEO_0204.
- Glycerone phosphate => D-Glyceraldehyde 3-phosphate. D-Glyceraldehyde 3-phosphate <=> Glycerone phosphate (R01015, EC 5.3.1.1). Catalysed by triosephosphate isomerase (TIM): tpiA (CGEO_1591).
- myo-Inositol 4-phosphate => myo-Inositol. myo-Inositol 4-phosphate + H2O <=> myo-Inositol + Orthophosphate (R01186, EC 3.1.3.25). Catalysed by myo-inositol-1(or 4)-monophosphatase: CGEO_0204.

The pathway described above: Inositol phosphate metabolism - Campylobacter geochelonis
KEGG pathway cgeo00562
Class: Metabolism > Carbohydrate metabolism
